Pathway: Carbon fixation in photosynthetic organisms - Micromonospora terminaliae
KEGG pathway mtem00710
Organism: Micromonospora terminaliae (Prokaryotes > Bacteria > Actinomycetota > Micromonospora)
Genes are placed on KEGG's reference pathway by orthology. The organism may not use every step.
Class: Metabolism > Energy metabolism

CAM (Crassulacean acid metabolism), dark (module M00168, complete in this genome)
1) Phosphoenolpyruvate + CO2 => Oxaloacetate. Orthophosphate + Oxaloacetate <=> H2O + Phosphoenolpyruvate + CO2 (R00345, EC 4.1.1.31). Catalysed by phosphoenolpyruvate carboxylase: GCE86_29875.
2) Oxaloacetate => (S)-Malate. (S)-Malate + NAD+ <=> Oxaloacetate + NADH + H+ (R00342, EC 1.1.1.37). Catalysed by malate dehydrogenase: mdh (GCE86_21470).

Reductive pentose phosphate cycle (Calvin cycle) (module M00165, partly present)
1) CO2 + D-Ribulose 1,5-bisphosphate => 3-Phospho-D-glycerate. Reaction R00024. No gene is listed for this step.
2) 3-Phospho-D-glycerate => 3-Phospho-D-glyceroyl phosphate. ATP + 3-Phospho-D-glycerate <=> ADP + 3-Phospho-D-glyceroyl phosphate (R01512, EC 2.7.2.3). Catalysed by phosphoglycerate kinase: pgk (GCE86_16005).
3) 3-Phospho-D-glyceroyl phosphate => D-Glyceraldehyde 3-phosphate. D-Glyceraldehyde 3-phosphate + Orthophosphate + NAD+ <=> 3-Phospho-D-glyceroyl phosphate + NADH + H+ (R01061, EC 1.2.1.12). Catalysed by glyceraldehyde 3-phosphate dehydrogenase (phosphorylating): gap (GCE86_16010).
4) D-Glyceraldehyde 3-phosphate <=> Glycerone phosphate (R01015, EC 5.3.1.1). Catalysed by triosephosphate isomerase (TIM): GCE86_16000.
5) D-Glyceraldehyde 3-phosphate + Glycerone phosphate => D-Fructose 1,6-bisphosphate. D-Fructose 1,6-bisphosphate <=> Glycerone phosphate + D-Glyceraldehyde 3-phosphate (R01068, EC 4.1.2.13). Catalysed by fructose-bisphosphate aldolase, class II: fbaA (GCE86_26460).
6) D-Fructose 1,6-bisphosphate => D-Fructose 6-phosphate. D-Fructose 1,6-bisphosphate + H2O <=> D-Fructose 6-phosphate + Orthophosphate (R00762, EC 3.1.3.11). Catalysed by fructose-1,6-bisphosphatase II: glpX (GCE86_29825).
7) D-Fructose 6-phosphate + D-Glyceraldehyde 3-phosphate <=> D-Erythrose 4-phosphate + D-Xylulose 5-phosphate (R01067, EC 2.2.1.1). Catalysed by transketolase: GCE86_11920, GCE86_15960, GCE86_24835.
8) D-Erythrose 4-phosphate + Glycerone phosphate => Sedoheptulose 1,7-bisphosphate. Sedoheptulose 1,7-bisphosphate <=> Glycerone phosphate + D-Erythrose 4-phosphate (R01829, EC 4.1.2.13). Catalysed by fructose-bisphosphate aldolase, class II: fbaA.
9) From the product of step 7: D-Erythrose 4-phosphate + D-Fructose 6-phosphate => Sedoheptulose 7-phosphate + D-Glyceraldehyde 3-phosphate. Sedoheptulose 7-phosphate + D-Glyceraldehyde 3-phosphate <=> D-Erythrose 4-phosphate + D-Fructose 6-phosphate (R08575, EC 2.2.1.2). Catalysed by transaldolase: tal (GCE86_15965).
10) From the product of step 8: Sedoheptulose 1,7-bisphosphate => Sedoheptulose 7-phosphate. Reaction R01845. No gene is listed for this step.
11) Sedoheptulose 7-phosphate + D-Glyceraldehyde 3-phosphate <=> D-Ribose 5-phosphate + D-Xylulose 5-phosphate (R01641, EC 2.2.1.1). Catalysed by transketolase: GCE86_11920, GCE86_15960, GCE86_24835.
12) D-Ribose 5-phosphate <=> D-Ribulose 5-phosphate (R01056, EC 5.3.1.6). Catalysed by ribose 5-phosphate isomerase B: GCE86_19325.
13) From the product of step 11: D-Xylulose 5-phosphate => D-Ribulose 5-phosphate. D-Ribulose 5-phosphate <=> D-Xylulose 5-phosphate (R01529, EC 5.1.3.1). Catalysed by ribulose-phosphate 3-epimerase: rpe (GCE86_05230).
14) D-Ribulose 5-phosphate => D-Ribulose 1,5-bisphosphate. Reaction R01523. No gene is listed for this step.

Further reactions
  Pyruvate => Phosphoenolpyruvate. ATP + Pyruvate + Orthophosphate <=> AMP + Phosphoenolpyruvate + Diphosphate (R00206, EC 2.7.9.1). Catalysed by pyruvate, orthophosphate dikinase: ppdK (GCE86_18660).

Modules complete in this genome
  CAM (Crassulacean acid metabolism), dark (M00168)
